# Cell cycle organisation > mitosis and meiosis > chromatin condensation

Organism: Selaginella moellendorffii
Source: MapMan bin assignment (PLAZA 5.0)

Cell cycle organisation > mitosis and meiosis > chromatin condensation > condensin I/II complex (1):
SMO076G0001

Cell cycle organisation > mitosis and meiosis > chromatin condensation > condensin I complex (2):
- SMO351G0392
- SMO367G0263

Cell cycle organisation > mitosis and meiosis > chromatin condensation > condensin II complex (3):
SMO144G0076, SMO364G0657, SMO367G0335

Identifier: 13.3.1
Parent bin: Cell cycle organisation > mitosis and meiosis
Child terms with annotated genes: Cell cycle organisation > mitosis and meiosis > chromatin condensation > condensin I/II complex (1); Cell cycle organisation > mitosis and meiosis > chromatin condensation > condensin I complex (2); Cell cycle organisation > mitosis and meiosis > chromatin condensation > condensin II complex (3)
